Pathway: Nucleotide excision repair - Streptomyces nodosus
KEGG pathway snq03420
Organism: Streptomyces nodosus (Prokaryotes > Bacteria > Actinomycetota > Streptomyces)
Genes are placed on KEGG's reference pathway by orthology. The organism may not use every step.
Only part of this genome's gene assignments is listed here.
Class: Genetic Information Processing > Replication and repair

Genes
  ligA (CP978_23605): DNA ligase (NAD+) [K01972; EC 6.5.1.2]
  polA (CP978_09665): DNA polymerase I [K02335; EC 2.7.7.7]
  uvrB (CP978_09525): excinuclease ABC subunit B [K03702]
  uvrC (CP978_09445): excinuclease ABC subunit C [K03703]
  mfd (CP978_14525): transcription-repair coupling factor (superfamily II helicase) [K03723; EC 5.6.2.4]
